Organism: Gloeobacter kilaueensis JS1. Proteins placed by automatic annotation (unreviewed entries).

Sub-pathway: UDP from UMP (UMPK route)
Step 1 of 1: UMP kinase (EC 2.7.4.22). Genes: pyrH (GKIL_2474, U5QM11)
  UMP + ATP = UDP + ADP [RHEA:24400]

Sub-pathway: CTP from UDP
Step 2 of 2: CTP synthase (glutamine hydrolyzing) (EC 6.3.4.2). Genes: pyrG (GKIL_2300, U5QHZ4)
  UTP + L-glutamine + ATP + H2O = CTP + L-glutamate + ADP + phosphate + 2 H(+) [RHEA:26426]
  L-glutamine + H2O = L-glutamate + NH4(+) [RHEA:15889]
  UTP + NH4(+) + ATP = CTP + ADP + phosphate + 2 H(+) [RHEA:16597]

Pathway: CTP biosynthesis via de novo pathway (pyrimidine metabolism) in Gloeobacter kilaueensis JS1.
